Polypeptide chain elongation in Flavobacterium fontis

Class: Protein biosynthesis. Proteins placed by automatic annotation (unreviewed entries).

Other members. Genes: efp (SAMN05444377_104118, A0A1M4ZCT7)
